CTP biosynthesis via salvage pathway in Prevotella koreensis

Class: Pyrimidine metabolism. Proteins placed by automatic annotation (unreviewed entries).

Sub-pathway: CTP from cytidine
Step 1 of 3: uridine/cytidine kinase (EC 2.7.1.48). Genes: EHV08_04585 (A0A432LIW9)
  cytidine + ATP = CMP + ADP + H(+) [RHEA:24674]
  uridine + ATP = UMP + ADP + H(+) [RHEA:16825]
